Organism: Daucus carota
Source: MapMan bin assignment (PLAZA 5.0)

Genes assigned to this bin (1):
- DCAR_023669

MapMan bin: Cell cycle organisation > mitosis and meiosis > meiotic recombination > DNA strand exchange > HOP2-MND1 presynaptic filament stabilization complex > component HOP2
Identifier: 13.3.5.4.5.2
Parent bin: Cell cycle organisation > mitosis and meiosis > meiotic recombination > DNA strand exchange > HOP2-MND1 presynaptic filament stabilization complex
